A KEGG organism pathway
Organism: Rhinopithecus roxellana (golden snub-nosed monkey) (Eukaryotes > Animals > Mammals > Primates)
Genes are placed on KEGG's reference pathway by orthology. The organism may not use every step.

## Interactions and regulation (reference wiring, genes placed by orthology)
  Key: -> activation, -| inhibition, => induced expression, =| repressed expression, --- binding, -+- dissociation, ..> indirect effect, -/- lost interaction, ... state change.
  Acetylcholine -> CHRM3
  CHRM3 -> GNAQ
  GNAQ -> PLCB4 group (PLCB4, PLCB2, PLCB1, PLCB3)
  PLCB4 group -> Diacylglycerol; D-myo-Inositol 1,4,5-trisphosphate
  Diacylglycerol -> PRKCA/PRKCB/PRKCG
  D-myo-Inositol 1,4,5-trisphosphate -> ITPR1/ITPR2/ITPR3
  CCK is linked to CCKAR (relation type not given)
  CCKAR -> GNAQ
  CCKAR -> CD38/BST1 (indirect effect)
  CD38/BST1 -> Cyclic ADP-ribose; Nicotinic acid adenine dinucleotide phosphate
  Cyclic ADP-ribose -> RYR2
  Nicotinic acid adenine dinucleotide phosphate -> TPCN2
  Calcium cation ..> KCNQ1
  Calcium cation -> CLCA1 group (CLCA1, CLCA2, CLCA4, 104654088 [CLCA3_4]); KCNMA1
  Calcium cation -> RYR2
  SCT is linked to SCTR (relation type not given)
  SCTR -> GNAS/104663799 [GNAS]
  GNAS/104663799 [GNAS] -> ADCY1 group (ADCY1, ADCY2, ADCY3, ADCY4, ADCY5, ADCY6, ADCY7, ADCY8, ADCY9)
  ADCY1 group -> 3',5'-Cyclic AMP
  3',5'-Cyclic AMP -> KCNMA1; CFTR (indirect effect)

## Genes
  ATP2B4 (104653804): plasma membrane calcium-transporting ATPase 4 isoform X1 [K05850; EC 7.2.2.10]
  CLCA4 (104654086): calcium-activated chloride channel regulator 4 isoform X1 [K05030]
  104654088: calcium-activated chloride channel regulator 1-like isoform X1 [K05030]
  ADCY6 (104654871): adenylate cyclase type 6 [K08046; EC 4.6.1.1]
  104655097: trypsin-like isoform X1 [K01312; EC 3.4.21.4]
  CTRL (104655612): LOW QUALITY PROTEIN: chymotrypsin-like protease CTRL-1 [K09632; EC 3.4.21.-]
  PLCB4 (104655777): 1-phosphatidylinositol 4,5-bisphosphate phosphodiesterase beta-4 isoform X1 [K05858; EC 3.1.4.11]
  SCT (104656353): secretin [K05263]
  104656744: short transient receptor potential channel 1 isoform X1 [K04964]
  CPB2 (104658149): carboxypeptidase B2 isoform X1 [K01300; EC 3.4.17.20]
  BST1 (104658167): ADP-ribosyl cyclase/cyclic ADP-ribose hydrolase 2 isoform X1 [K18152; EC 3.2.2.6, 2.4.99.20]
  CD38 (104658170): ADP-ribosyl cyclase/cyclic ADP-ribose hydrolase 1 [K01242; EC 3.2.2.6, 2.4.99.20]
  TPCN2 (104658393): two pore calcium channel protein 2 isoform X1 [K14077]
  ADCY3 (104658457): adenylate cyclase type 3 isoform X1 [K08043; EC 4.6.1.1]
  RAP1B (104658672): ras-related protein Rap-1b [K07836]
  ATP1A3 (104658863): sodium/potassium-transporting ATPase subunit alpha-3 [K01539; EC 7.2.2.13]
  RAP1A (104658932): ras-related protein Rap-1A [K04353]
  ITPR3 (104658948): inositol 1,4,5-trisphosphate receptor type 3 [K04960]
  PLCB2 (104659669): 1-phosphatidylinositol 4,5-bisphosphate phosphodiesterase beta-2 isoform X1 [K05858; EC 3.1.4.11]
  SLC12A2 (104659749): solute carrier family 12 member 2 isoform X1 [K10951]
  PLA2G3 (104660351): group 3 secretory phospholipase A2 [K01047; EC 3.1.1.4]
  ATP1A4 (104660405): sodium/potassium-transporting ATPase subunit alpha-4 [K01539; EC 7.2.2.13]
  ATP1A2 (104660406): sodium/potassium-transporting ATPase subunit alpha-2 [K01539; EC 7.2.2.13]
  RAB8A (104661005): ras-related protein Rab-8A [K07901]
  ATP2B3 (104661187): plasma membrane calcium-transporting ATPase 3 [K05850; EC 7.2.2.10]
  SCTR (104661497): secretin receptor [K04588]
  ATP1B2 (104661660): sodium/potassium-transporting ATPase subunit beta-2 [K01540]
  KCNMA1 (104662238): calcium-activated potassium channel subunit alpha-1 isoform X1 [K04936]
  ATP2B1 (104662549): plasma membrane calcium-transporting ATPase 1 isoform X1 [K05850; EC 7.2.2.10]
  RAB11A (104662567): ras-related protein Rab-11A [K07904]
  ADCY4 (104662674): adenylate cyclase type 4 isoform X1 [K08044; EC 4.6.1.1]
  ATP1B4 (104663105): protein ATP1B4 [K01540]
  CELA3B (104663219): chymotrypsin-like elastase family member 3B isoform X1 [K01345; EC 3.4.21.70]
  GNAQ (104663314): guanine nucleotide-binding protein G(q) subunit alpha [K04634]
  GNAS (104663797): guanine nucleotide-binding protein G(s) subunit alpha isoforms XLas isoform X1 [K04632]
  104663799: neuroendocrine secretory protein 55 [K04632]
  ITPR1 (104664252): inositol 1,4,5-trisphosphate receptor type 1 isoform X1 [K04958]
  PLA2G2F (104665052): group IIF secretory phospholipase A2 isoform X1 [K01047; EC 3.1.1.4]
  PLA2G2D (104665053): group IID secretory phospholipase A2 [K01047; EC 3.1.1.4]
  PLA2G2C (104665054): putative inactive group IIC secretory phospholipase A2 isoform X1 [K01047; EC 3.1.1.4]
  104665560: uncharacterized protein LOC104665560 isoform X1 [K01538]
  RAC1 (104665823): ras-related C3 botulinum toxin substrate 1 [K04392]
  PRKCB (104665907): protein kinase C beta type isoform X1 [K19662; EC 2.7.11.13]
  ATP1A1 (104665933): sodium/potassium-transporting ATPase subunit alpha-1 [K01539; EC 7.2.2.13]
  CCKAR (104666018): cholecystokinin receptor type A [K04194]
  PLA2G1B (104666249): phospholipase A2 [K01047; EC 3.1.1.4]
  RHOA (104667372): transforming protein RhoA [K04513]
  104667588: chymotrypsin-like elastase family member 2A [K01346; EC 3.4.21.71]
  ADCY5 (104668142): adenylate cyclase type 5 [K08045; EC 4.6.1.1]
  PLCB1 (104668296): 1-phosphatidylinositol 4,5-bisphosphate phosphodiesterase beta-1 isoform X1 [K05858; EC 3.1.4.11]
  ATP1B1 (104668956): sodium/potassium-transporting ATPase subunit beta-1 [K01540]
  104669569: alpha-amylase 2B [K01176; EC 3.2.1.1]
  CEL (104669739): bile salt-activated lipase [K12298; EC 3.1.1.3, 3.1.1.13]
  PLA2G12B (104669952): group XIIB secretory phospholipase A2-like protein isoform X1 [K01047; EC 3.1.1.4]
  104670402: trypsin-1-like [K01312; EC 3.4.21.4]
  RAB3D (104670452): ras-related protein Rab-3D [K07884]
  CCK (104670940): cholecystokinin [K05226]
  ADCY1 (104671165): adenylate cyclase type 1 isoform X1 [K08041; EC 4.6.1.1]
  CPB1 (104671554): LOW QUALITY PROTEIN: carboxypeptidase B [K01291; EC 3.4.17.2]
  CPA3 (104671555): mast cell carboxypeptidase A [K08780; EC 3.4.17.1]
  RAB27B (104672195): ras-related protein Rab-27B [K07886]
  ADCY9 (104672288): adenylate cyclase type 9 isoform X1 [K08049; EC 4.6.1.1]
  ADCY7 (104672569): adenylate cyclase type 7 isoform X1 [K08047; EC 4.6.1.1]
  PLCB3 (104673127): 1-phosphatidylinositol 4,5-bisphosphate phosphodiesterase beta-3 [K05858; EC 3.1.4.11]
  ATP2B2 (104673281): plasma membrane calcium-transporting ATPase 2 isoform X1 [K05850; EC 7.2.2.10]
  ATP1B3 (104674060): sodium/potassium-transporting ATPase subunit beta-3 isoform X1 [K01540]
  ADCY2 (104674083): adenylate cyclase type 2 isoform X1 [K08042; EC 4.6.1.1]
  CPA2 (104674462): LOW QUALITY PROTEIN: carboxypeptidase A2 [K01298; EC 3.4.17.15]
  CPA1 (104674464): carboxypeptidase A1 [K08779; EC 3.4.17.1]
  ATP2A2 (104674813): sarcoplasmic/endoplasmic reticulum calcium ATPase 2 isoform X3 [K05853; EC 7.2.2.10]
  104674903: trypsin-1-like [K01312; EC 3.4.21.4]
  PRSS2 (104674905): trypsin-2 [K01312; EC 3.4.21.4]
  ITPR2 (104675331): inositol 1,4,5-trisphosphate receptor type 2 [K04959]
  SLC4A2 (104675399): anion exchange protein 2 isoform X1 [K13855]
  PRKCA (104675428): protein kinase C alpha type isoform X1 [K02677; EC 2.7.11.13]
  ADCY8 (104675683): adenylate cyclase type 8 isoform X1 [K08048; EC 4.6.1.1]
  SLC9A1 (104675732): sodium/hydrogen exchanger 1 isoform X1 [K05742]
  104675858: putative trypsin-6 [K01312; EC 3.4.21.4]
  104675860: trypsin-2-like [K01312; EC 3.4.21.4]
  104675862: putative trypsin-6 [K01312; EC 3.4.21.4]
  PRKCG (104676027): protein kinase C gamma type isoform X1 [K19663; EC 2.7.11.13]
  CA2 (104676872): carbonic anhydrase 2 [K18245; EC 4.2.1.1]
  KCNQ1 (104677109): potassium voltage-gated channel subfamily KQT member 1 isoform X1 [K04926]
  ATP2A3 (104677250): LOW QUALITY PROTEIN: sarcoplasmic/endoplasmic reticulum calcium ATPase 3 [K05853; EC 7.2.2.10]
  SLC26A3 (104677418): chloride anion exchanger isoform X1 [K14078]
  104677706: LOW QUALITY PROTEIN: chymotrypsin-like elastase family member 2A [K01346; EC 3.4.21.71]
  104677707: chymotrypsin-like elastase family member 2A [K01346; EC 3.4.21.71]
  CTRB2 (104677837): chymotrypsinogen B2 [K01310; EC 3.4.21.1]
  104677859: chymotrypsinogen B-like [K01310; EC 3.4.21.1]
  SLC4A4 (104678744): electrogenic sodium bicarbonate cotransporter 1 [K13575]
  RYR2 (104679189): ryanodine receptor 2 isoform X1 [K04962]
  CHRM3 (104679194): muscarinic acetylcholine receptor M3 [K04131]
  PLA2G5 (104679817): calcium-dependent phospholipase A2 isoform X1 [K01047; EC 3.1.1.4]
  PLA2G2A (104679818): phospholipase A2, membrane associated [K01047; EC 3.1.1.4]
  PLA2G2E (104679819): group IIE secretory phospholipase A2 [K01047; EC 3.1.1.4]
  ATP2A1 (104682143): sarcoplasmic/endoplasmic reticulum calcium ATPase 1 isoform X1 [K05853; EC 7.2.2.10]
  CLCA1 (104682225): calcium-activated chloride channel regulator 1 [K05027]
  CLCA2 (104682226): calcium-activated chloride channel regulator 2 isoform X1 [K05028]
  104682318: LOW QUALITY PROTEIN: pancreatic lipase-related protein 2 [K14075; EC 3.1.1.3]
  PNLIPRP1 (104682319): LOW QUALITY PROTEIN: inactive pancreatic lipase-related protein 1 [K14074; EC 3.1.1.3]
  PNLIP (104682320): pancreatic triacylglycerol lipase [K14073; EC 3.1.1.3]
  PLA2G12A (104682429): group XIIA secretory phospholipase A2 [K01047; EC 3.1.1.4]
  CFTR (104682625): cystic fibrosis transmembrane conductance regulator isoform X1 [K05031; EC 5.6.1.6]
  PLA2G10 (115895242): group 10 secretory phospholipase A2 [K01047; EC 3.1.1.4]
  115898217: LOW QUALITY PROTEIN: trypsin-1-like [K01312; EC 3.4.21.4]
  115899634: short transient receptor potential channel 1-like [K04964]

## Compounds on the reference map, across all species
H2O; CO2; Calcium cation; H+; Diacylglycerol; Potassium cation; HCO3-; 3',5'-Cyclic AMP; Cl-; D-myo-Inositol 1,4,5-trisphosphate; Sodium cation; Carbonic acid; Acetylcholine; Cyclic ADP-ribose; Nicotinic acid adenine dinucleotide phosphate

The pathway described above: Pancreatic secretion - Rhinopithecus roxellana (golden snub-nosed monkey)
KEGG pathway rro04972
Class: Organismal Systems > Digestive system

The pancreas performs both exocrine and endocrine functions. The exocrine pancreas consists of two parts, the acinar and duct cells. The primary functions of pancreatic acinar cells are to synthesize and secrete digestive enzymes. Stimulation of the cell by secretagogues such as acetylcholine (ACh) and cholecystokinin (CCK) causes the generation of an intracellular Ca2+ signal. This signal, in turn, triggers the fusion of the zymogen granules with the apical plasma membrane, leading to the polarised secretion of the enzymes. The major task of pancreatic duct cells is the secretion of fluid and bicarbonate ions (HCO3-), which neutralize the acidity of gastric contents that enter the duodenum. An increase in intracellular cAMP by secretin is one of the major signals of pancreatic HCO3- secretion. Activation of the CFTR Cl- channel and the CFTR-dependent Cl-/HCO3- exchange activities is responsible for cAMP-induced HCO3- secretion.

## Related pathways
  Calcium signaling pathway; Tight junction; Carbohydrate digestion and absorption; Protein digestion and absorption; Fat digestion and absorption; Vitamin digestion and absorption
